A pathway in Mus musculus.

Interactions:
- Dnm2 -> Early endosome
- Synaptic vesicle (Rab3a, Rab3b) -> Neuron

Also drawn, without a connecting line: Egr2 [nucleus]; Pmp22 [schwann cell]; Lrsam1 [late endosome/ lysosome]; Mtmr2 [schwann cell]; Rab7 [schwann cell]; Fig4 [late endosome/ lysosome]; Sbf2 [schwann cell]; Rabac1 [late endosome/ lysosome]; Nefl [schwann cell]; Hspb8 [schwann cell]; Hspb1 [schwann cell]; Rab3a [schwann cell]; Rab3b [schwann cell]; Kif1b [schwann cell]; Mpz [schwann cell]

Genes and proteins (27): Rab11a, Ndrg1, Rab4a, Egr2, Pmp22, Sh3tc2, Litaf, Mtmr2, Dnm2, Mpz, Rab4b, Rab11b, Rab25, Sbf2, Fig4, Nefl, Hspb1, Rab3a, Fgd4, Hspb8, Gdap1, Mfn2, Kif1b, Lrsam1, Rab7, Rab3b, Rabac1

This is the pathway: Intracellular trafficking proteins involved in CMT neuropathy
Mus musculus pathway, WikiPathways WP4856
This pathway was inferred from Homo sapiens pathway WP4856.gpml (WP4856_r138701) with a 100.0% conversion rate.
Classified as: neuron; cellular trafficking cycle pathway; genetic disease; nervous system disease; Charcot-Marie-Tooth disease; Schwann cell

Charcot-Marie-Tooth (CMT) disease is one of the most common inherited peripheral neuropathies. This peripheral neuropathy is highly heterogeneous (clinically and genetically) and is characterized by a slowly progressive degeneration of the muscle of the foot, lower leg, hand and forearm, accompanied by sensory loss in the toes, fingers and limbs. Mutations in genes involved in intracellular trafficking are increasingly being implicated in various human diseases, including neuronal diseases. This pathway highlights genes with known mutations in CMTs relevant to intracellular trafficking. 

DNM2 regulates vesicle budding. KIF1B controls vesicle motility on microtubules. LITAF and LRSAM are present in the endocytic pathway and probably regulate protein degradation. Myotubularin-related proteins (MTMR2 and MTMR13) and FIG4 regulate PI metabolism at the level of early endosomes and late endosomes, respectively. Rab7 is present on late endosomes and regulates transport to lysosomes. SH3TC2 regulates endosomal recycling together with Rab11, while NDRG1 regulates membrane traffic at the level of early endosomes together with Rab4 and PRA1. HSPs regulate proteasomal degradation and associate with neurofilaments and actin filaments. FGD4 associates with and regulates actin filaments. MFN2 and GDAP regulate mitochondrial dynamics and mitochondrial axonal transport.

This pathway is based on figure 4 and table 1 from Bucci et al. Description adapted from the figure legend and abstract.

Diagram labels: Nucleus; Myelin; Late endosome/ Lysosome; Schwann Cell; Dynein/Dynactin; Microtubule; Synaptic vesicle
References:
- Bucci C et al. (2012) Charcot-Marie-Tooth disease and intracellular traffic. Prog Neurobiol. PMID 22465036